# miR-543 (seed AACAUUC)

Organism: Canis lupus familiaris
Source: TargetScanHuman 8.0
Method: default predictions from seed matches in 3' UTRs; a lower score predicts stronger repression; sites lie in this species' sequence aligned to the human 3' UTR, and genes are matched by the human symbol

Members: cfa-miR-543 AAACAUUCGCGGUGCACUUCUU

Cumulative weighted context++ score -0.4 or lower (9):
C12orf56, CYP3A5, DMXL2, FAM86C1, FBXO34, NELFA, PAWR, PCBP1, PMAIP1

Score from -0.4 to -0.2 (61):
KLHL1, RRAGA, FAM86A, NANP, ABHD13, EIF4A2, MTHFD1L, FKBP4, CTDSPL, GPBP1, HMGB2, NMT2, CCAR1, ID4, DLX1, BIRC6, TRIM39, HMGA2, FHIP1B, GPR137B, TUSC3, TMEM168, ING1, TOPBP1, STRBP,
C8orf4, FIGN, RNF141, PSPC1, MTARC2, CBX3, FAM117A, LMO1, SCOC, SAMD4A, TNFSF11, ENTREP3, SCP2, IL10, TMEM203, UBE2W, IL1A, OSBPL3, ASAH2, UBXN2B, TMEM200C, RNF13, FHIP1A, CYB5B, SERPINI1,
METTL9, CLVS1, UBE2M, ZFAND5, NCK2, GSKIP, SNN, HS6ST1, LMO3, SIRT1, DHX57

Score weaker than -0.2, or not scored (660):
SDAD1, ANAPC16, TMEM242, KLHL38, LOC478037, NKRF, MGAT5, RASSF8, DMP1, PCDHAC1, CASKIN2, VSTM4, WDR41, PTGER3, CCN1, FOXB1, DNAJC5, GABRA1, NR2C2, FMNL2, ROR2, NR6A1, PCDHA12, HMGN5, ZNF697,
PIK3CB, COPS2, SIX2, MED17, BTAF1, CTH, WASL, GAPVD1, SERTAD4, RSRC2, DRGX, KIF4A, CTDSPL2, DCP1A, TCF7L2, ARMC8, SAMD8, MAML2, SLAIN1, SENP1, CHMP3, VSX1, ZNF507, SDK2, PCDHA6,
LIF, MSL2, METAP2, SNAP25, DENND5B, GRM5, CYFIP1, RAB21, VCAN, AMER2, PBX3, DNAJB5, HAPLN1, ZNF24, PLXNC1, SBF2, LRRK2, TOR1AIP1, PDE5A, CHN2, ATP6V1C1, PHOX2B, AP4E1, BHLHE40, BNC2,
MIDEAS, MFAP3L, CPD, AASDHPPT, NRXN3, SOS1, DKK2, WDR75, E2F7, TOB2, PPP1CB, SLC37A4, CRK, CHSY3, FBXO47, RAB18, LCA5, TTL, STOX2, RP11-178L8.4, STT3B, WNK3, HGF, CACNA2D1, PCYOX1,
LOC478678, SOWAHA, SPART, EIF1, RBFOX1, INHBA, DNAJB14, TNFRSF11A, SYNE1, AZIN1, RHOQ, MFN1, SCARF1, SSX2IP, SHC3, IQCJ-SCHIP1, SRSF10, PCDHA9, UNKL, ETV3, TBC1D1, SLC5A3, RORB, SURF2, LGR4,
DDX46, ARID3B, GREM1, FNIP2, DGKB, CLPX, FAXC, UBA2, DDI2, ERLIN1, SLC38A4, DDX3X, KDM5A, GFI1, ANKRD13C, MAF, ZNF652, SLC26A9, GRM1, EPS8, CTBP2, TP53INP1, IGFBP4, ARL4A, ANO6,
LDLR, BEND4, RABL3, LRRC8A, CHRM3, RAB4A, TMED7, RP2, FAM117B, MICOS10, UBB, PCDH8, SLC30A8, ZCCHC14, PIK3CA, CAMK2G, GALNT1, ZC3H11A, PCSK5, MEIS2, LIN7A, MAPK1, ICE2, PCDHA7, TLNRD1,
KCNA4, THBS1, C1QTNF7, LAMP5, DMRTA2, ZDHHC2, ENAH, TASP1, RALGAPA2, HEY2, USP14, SH3GLB1, PTP4A1, DCUN1D1, RWDD2B, HIPK2, ZBTB41, FAM222A, AP1AR, RORA, CCDC171, PRDM10, TTLL7, TRPM3, SLC25A16,
TENM1, CNNM2, HS3ST3A1, ZBTB4, GDF6, NOL4, SLC44A1, PAK7, MTA1, GALNT13, AC012215.1, RIC1, SACK1F, TMEM237, LIN52, UBE2L3, CASK, C11orf87, IKZF3, FZD2, NALF2, VAPA, CBL, TRAK2, GABRB2,
NACC2, MLF1, CXADR, DIP2C, CAB39, AHCTF1, GRM8, EPC2, PWWP2A, HSPA6, ELAVL4, ATRN, MARK2, EYA3, ARL5B, PTPRD, PDIA3, PROX1, HEG1, TLK2, BTG1, ATP6V1A, SYNCRIP, EPG5, SGOL1,
PTEN, SLC38A9, ZFHX4, VAV3, ZBTB43, NME6, NFIB, SIK2, ZNF207, EIF2AK2, TTBK1, IL33, MRPL22, KPNA4, C5orf30, EXT2, PODXL, ANTXR2, GNAQ, MARCKS, UNC80, RRAGC, PHIP, ZIC2, G3BP1,
TRPM7, TMEM120B, CTTNBP2NL, RAB11A, ZNRF2, JDP2, TXLNB, SLC8A1, APBA1, DYNC1LI2, PBX1, NUCLEOLIN, ZBTB34, GRIK2, RABGEF1, HECA, FRK, SEMA4C, TCERG1, EFR3B, SRPK2, MYSM1, FNDC3B, SLAIN2, EPB41,
KANSL2, SHANK3, PKNOX2, RAB30, RNF2, FOXD1, ADGRA2, CREBRF, SLC31A1, PIAS1, BTBD3, TNS3, CCNJ, TOR1B, DOCK7, LRRC8D, FZD4, C1QTNF3, PDS5B, MLLT6, RBM18, MTF2, UNC5D, CREBL2, ACVR2B,
RSPO2, NPTXR, PYURF, ARHGAP44, EEF1A1, GPR180, BAZ2B, GNAO1, SON, CD47, TRABD2B, PPARGC1B, VCPIP1, KCTD10, POGZ, LOC119868751, SLC16A12, ERLIN2, SNIP1, PKIA, ELAVL2, HSPA4L, SLC16A6, BLTP3B, CHN1,
PLAG1, PDE4D, PRKG1, ARHGEF2, RNF115, DNAL1, SLC25A12, ARHGAP35, PEG3, SPOCK2, NCKAP1, SRSF7, TRRAP, FAHD2A, FOXP1, ZNF106, ZNF644, USP38, RANBP6, POMT2, KLF7, C16orf95, TSPAN14, PPARGC1A, CDH2,
OSM, SLC9A8, KCND3, CLMN, MGA, PCDHA10, IQGAP2, AKAP5, GFRA1, WRNIP1, FLRT2, SEL1L, ARL5A, PAFAH1B2, KLHL26, KIAA0408, TMEM151B, DCLK1, MON2, TXNL1, KLF3, FAM76A, KMT2E, HSPA13, CDH11,
GPCPD1, ZBTB20, TNPO1, ST8SIA3, PCGF5, CENPO, SEPTIN3, LIFR, LEPROTL1, RAP1A, ZNF451, SPCS2, IL6ST, CGGBP1, FOXP2, PCDHAC2, SYTL3, PDIK1L, CAND1, ABR, PCDHA8, PCDHA3, FAM204A, EN2, RNF103-CHMP3,
KIN, ANKRD50, TAF9B, ZNF281, PCNP, ADGRB3, HCN1, UNC119B, TNRC6B, CDK14, C14orf37, PPTC7, NMNAT3, NPAS3, FNBP1, FAM184B, MSI2, ARIH1, G6PC1, TCIRG1, FLJ00388, NFAT5, CELF2, ZDHHC3, FITM2,
RASAL2, TSC1, CACNB4, CDS2, SF3B3, MFSD2A, VKORC1L1, KCNA1, ENOX2, CA12, FXR1, HIC2, MTARC1, CACUL1, BHLHE41, SLC10A7, CUL4B, NHLRC2, BACH2, LAYN, PDE7A, ZNF638, NCAPD3, DMC1, SMNDC1,
KIAA1958, GPR3, RCAN1, UBE2T, RAB9A, AGO1, PRG4, C11orf30, ZNF704, CYLD, SLC2A3, SLC35A4, ZFX, CYB5R4, RGS7BP, RBM22, MTCH2, SENP7, UBA6, PPIL4, CADM1, CREBBP, KLHDC10, RBM23, HERPUD1,
KLHL5, QTMAN, ITGB8, CNIH4, CPEB4, PCDHA1, PCF11, DBT, YIPF4, CBX5, KMT2A, PJA2, ELL, SNX30, HNRNPU, ANKRD22, ERBB4, MELK, SERTM1, FRS2, TEAD1, CLCC1, CFL1, DGAT2, EYA4,
SLC23A2, GATA6, NUMA1, SUGP1, HAUS3, ING5, DLGAP2, ACAP2, TMEM108, PPP2R2C, DNAJB1, ZNF770, TBC1D9, SPATA13, ARNT2, CTNNA2, ERVMER34-1, FBXO21, RBM26, CYP26B1, CLOCK, TDRD6, BMP2, ZNF292, CEP85L,
DARS1, COL16A1, USP15, FBXO33, MTF1, IMMT, SCAI, PCDHA11, KARS1, PKNOX1, EEA1, C20orf62, RSBN1, NR1D2, CUL3, NFATC2, DDX52, SLC12A5, KLHL24, BICD1, TPD52, BCL7A, ACVR1C, PRDM16, GRIN2A,
METAP1, KCTD12, SYPL2, PDXDC1, SP3, RAP2B, LARP4B, YIPF6, SCN2B, NIPBL, TNIK, SMC3, IL1RAPL1, RBM27, NSUN3, NHSL3, UBR3, MAPK6, SLITRK3, PTGR3, SLC35F1, ADAM9, STYX, LRRN1, TMEM236,
GK5, SAMD4B, LOC119863909, NEGR1, SS18L1, NAALADL2, PCDHA4, GID4, ACTR10, EMP1, TMC7, TXLNA, FOXK2, KIAA1239, COBLL1, SNTB1, YTHDF2, ATL2, ASXL3, MCTS1, MATR3, PEAK1, TLL1, NPTN, YTHDC1,
SLC25A53, AGFG1, ONECUT2, GMFB, KRAS, GUF1, PURB, EGR1, TENT5C, LHX9, ZZZ3, KREMEN1, ZNF703, AP5M1, AKAP6, MAP2K6, VAPB, M6PR, SIRPA, MAP7, SMAD7, ABCD2, GRAMD4, MINAR1, MXI1,
FOXD3, SSR3, CPEB2, HHIP, TRIM71, CHTF8, DSTN, TOX, EIF5, PCSK1
